Chloroalkane and chloroalkene degradation - Streptomyces solicathayae
KEGG pathway ssli00625
Organism: Streptomyces solicathayae (Prokaryotes > Bacteria > Actinomycetota > Streptomyces)
Genes are placed on KEGG's reference pathway by orthology. The organism may not use every step.
Only part of this genome's gene assignments is listed here.
Class: Metabolism > Xenobiotics biodegradation and metabolism

Reactions:
- Chloroacetaldehyde => Chloroacetic acid. Chloroacetaldehyde + NAD+ + H2O <=> Chloroacetic acid + NADH + H+ (R05286, EC 1.2.1.3). Catalysed by aldehyde dehydrogenase (NAD+): R2D22_16720.
- trans-3-Chloroallyl aldehyde => trans-3-Chloroacrylic acid. trans-3-Chloroallyl aldehyde + H2O <=> trans-3-Chloroacrylic acid + 2 H+ (R05237, EC 1.2.1.3). Catalysed by aldehyde dehydrogenase (NAD+): R2D22_16720.
- cis-3-Chloroallyl aldehyde => cis-3-Chloroacrylic acid. cis-3-Chloroallyl aldehyde + H2O <=> cis-3-Chloroacrylic acid + 2 H+ (R05238, EC 1.2.1.3). Catalysed by aldehyde dehydrogenase (NAD+): R2D22_16720.
